Organism: Vibrio rumoiensis 1S-45. Proteins placed by automatic annotation (unreviewed entries).

Sub-pathway: D-ribose 5-phosphate from D-ribulose 5-phosphate (non-oxidative stage)
Step 1 of 1: ribose-5-phosphate isomerase (EC 5.3.1.6). Genes: rpiA (A1QC_14455, A0A1E5E4K9)
  aldehydo-D-ribose 5-phosphate = D-ribulose 5-phosphate [RHEA:14657]

Sub-pathway: D-glyceraldehyde 3-phosphate and beta-D-fructose 6-phosphate from D-ribose 5-phosphate and D-xylulose 5-phosphate (non-oxidative stage)
Step 2 of 3: transaldolase (EC 2.2.1.2). Genes: tal (A1QC_06335, A0A1E5E4V6)
  D-sedoheptulose 7-phosphate + D-glyceraldehyde 3-phosphate = D-erythrose 4-phosphate + beta-D-fructose 6-phosphate [RHEA:17053]

Sub-pathway: D-ribulose 5-phosphate from D-glucose 6-phosphate (oxidative stage)
Step 3 of 3: phosphogluconate dehydrogenase (NADP(+)-dependent, decarboxylating) (EC 1.1.1.44). Genes: A1QC_06605 (A0A1E5E3X4)
  6-phospho-D-gluconate + NADP(+) = D-ribulose 5-phosphate + CO2 + NADPH [RHEA:10116]

Pathway: pentose phosphate pathway (carbohydrate degradation) in Vibrio rumoiensis 1S-45.
